Fatty acid degradation - Actinobacillus porcitonsillarum
KEGG pathway apor00071
Organism: Actinobacillus porcitonsillarum (Prokaryotes > Bacteria > other Gammaproteobacteria > Actinobacillus)
Derived from the reference map by orthology, which does not show that the pathway is active here.
Class: Metabolism > Lipid metabolism

## beta-Oxidation (module M00087, partly present)
(1) Palmitoyl-CoA => trans-Hexadec-2-enoyl-CoA. Reaction R01279. No gene is listed for this step.
(2) trans-Hexadec-2-enoyl-CoA <=> (S)-3-Hydroxyhexadecanoyl-CoA. (S)-3-Hydroxyhexadecanoyl-CoA <=> trans-Hexadec-2-enoyl-CoA + H2O (R04738, EC 4.2.1.17). Catalysed by 3-hydroxyacyl-CoA dehydrogenase / enoyl-CoA hydratase / 3-hydroxybutyryl-CoA epimerase: DDU33_09840.
(3) (S)-3-Hydroxyhexadecanoyl-CoA <=> 3-Oxopalmitoyl-CoA. (S)-3-Hydroxyhexadecanoyl-CoA + NAD+ <=> 3-Oxopalmitoyl-CoA + NADH + H+ (R04737, EC 1.1.1.35). Catalysed by 3-hydroxyacyl-CoA dehydrogenase / enoyl-CoA hydratase / 3-hydroxybutyryl-CoA epimerase: DDU33_09840.
(4) 3-Oxopalmitoyl-CoA <=> Tetradecanoyl-CoA + Acetyl-CoA. Tetradecanoyl-CoA + Acetyl-CoA <=> CoA + 3-Oxopalmitoyl-CoA (R03991, EC 2.3.1.16). Catalysed by acetyl-CoA acyltransferase: DDU33_09835.
(5) Tetradecanoyl-CoA => trans-Tetradec-2-enoyl-CoA. Reaction R03990. No gene is listed for this step.
(6) trans-Tetradec-2-enoyl-CoA <=> (S)-3-Hydroxytetradecanoyl-CoA. (S)-3-Hydroxytetradecanoyl-CoA <=> trans-Tetradec-2-enoyl-CoA + H2O (R04740, EC 4.2.1.17). Catalysed by 3-hydroxyacyl-CoA dehydrogenase / enoyl-CoA hydratase / 3-hydroxybutyryl-CoA epimerase: DDU33_09840.
(7) (S)-3-Hydroxytetradecanoyl-CoA <=> 3-Oxotetradecanoyl-CoA. (S)-3-Hydroxytetradecanoyl-CoA + NAD+ <=> 3-Oxotetradecanoyl-CoA + NADH (R04739, EC 1.1.1.35). Catalysed by 3-hydroxyacyl-CoA dehydrogenase / enoyl-CoA hydratase / 3-hydroxybutyryl-CoA epimerase: DDU33_09840.
(8) 3-Oxotetradecanoyl-CoA <=> Lauroyl-CoA + Acetyl-CoA. Lauroyl-CoA + Acetyl-CoA <=> CoA + 3-Oxotetradecanoyl-CoA (R03858, EC 2.3.1.16). Catalysed by acetyl-CoA acyltransferase: DDU33_09835.
(9) Lauroyl-CoA => 2-trans-Dodecenoyl-CoA. Reaction R03857. No gene is listed for this step.
(10) 2-trans-Dodecenoyl-CoA <=> (S)-3-Hydroxydodecanoyl-CoA. (S)-3-Hydroxydodecanoyl-CoA <=> 2-trans-Dodecenoyl-CoA + H2O (R04170, EC 4.2.1.17). Catalysed by 3-hydroxyacyl-CoA dehydrogenase / enoyl-CoA hydratase / 3-hydroxybutyryl-CoA epimerase: DDU33_09840.
(11) (S)-3-Hydroxydodecanoyl-CoA <=> 3-Oxododecanoyl-CoA. (S)-3-Hydroxydodecanoyl-CoA + NAD+ <=> 3-Oxododecanoyl-CoA + NADH + H+ (R04741, EC 1.1.1.35). Catalysed by 3-hydroxyacyl-CoA dehydrogenase / enoyl-CoA hydratase / 3-hydroxybutyryl-CoA epimerase: DDU33_09840.
(12) 3-Oxododecanoyl-CoA <=> Decanoyl-CoA + Acetyl-CoA. Decanoyl-CoA + Acetyl-CoA <=> CoA + 3-Oxododecanoyl-CoA (R04742, EC 2.3.1.16). Catalysed by acetyl-CoA acyltransferase: DDU33_09835.
(13) Decanoyl-CoA => trans-Dec-2-enoyl-CoA. Reaction R04754. No gene is listed for this step.
(14) trans-Dec-2-enoyl-CoA <=> (S)-Hydroxydecanoyl-CoA. (S)-Hydroxydecanoyl-CoA <=> trans-Dec-2-enoyl-CoA + H2O (R04744, EC 4.2.1.17). Catalysed by 3-hydroxyacyl-CoA dehydrogenase / enoyl-CoA hydratase / 3-hydroxybutyryl-CoA epimerase: DDU33_09840.
(15) (S)-Hydroxydecanoyl-CoA <=> 3-Oxodecanoyl-CoA. Reaction R04743. No gene is listed for this step.
(16) 3-Oxodecanoyl-CoA <=> Octanoyl-CoA + Acetyl-CoA. Octanoyl-CoA + Acetyl-CoA <=> CoA + 3-Oxodecanoyl-CoA (R03778, EC 2.3.1.16). Catalysed by acetyl-CoA acyltransferase: DDU33_09835.
(17) Octanoyl-CoA => trans-Oct-2-enoyl-CoA. Reaction R03777. No gene is listed for this step.
(18) trans-Oct-2-enoyl-CoA <=> (S)-3-Hydroxyoctanoyl-CoA. (S)-3-Hydroxyoctanoyl-CoA <=> trans-Oct-2-enoyl-CoA + H2O (R04746, EC 4.2.1.17). Catalysed by 3-hydroxyacyl-CoA dehydrogenase / enoyl-CoA hydratase / 3-hydroxybutyryl-CoA epimerase: DDU33_09840.
(19) (S)-3-Hydroxyoctanoyl-CoA <=> 3-Oxooctanoyl-CoA. (S)-3-Hydroxyoctanoyl-CoA + NAD+ <=> 3-Oxooctanoyl-CoA + NADH + H+ (R04745, EC 1.1.1.35). Catalysed by 3-hydroxyacyl-CoA dehydrogenase / enoyl-CoA hydratase / 3-hydroxybutyryl-CoA epimerase: DDU33_09840.
(20) 3-Oxooctanoyl-CoA <=> Hexanoyl-CoA + Acetyl-CoA. Hexanoyl-CoA + Acetyl-CoA <=> CoA + 3-Oxooctanoyl-CoA (R04747, EC 2.3.1.16). Catalysed by acetyl-CoA acyltransferase: DDU33_09835.
(21) Hexanoyl-CoA => trans-Hex-2-enoyl-CoA. Reaction R04751. No gene is listed for this step.
(22) trans-Hex-2-enoyl-CoA <=> (S)-Hydroxyhexanoyl-CoA. (S)-Hydroxyhexanoyl-CoA <=> trans-Hex-2-enoyl-CoA + H2O (R04749, EC 4.2.1.17). Catalysed by 3-hydroxyacyl-CoA dehydrogenase / enoyl-CoA hydratase / 3-hydroxybutyryl-CoA epimerase: DDU33_09840.
(23) (S)-Hydroxyhexanoyl-CoA <=> 3-Oxohexanoyl-CoA. (S)-Hydroxyhexanoyl-CoA + NAD+ <=> 3-Oxohexanoyl-CoA + NADH + H+ (R04748, EC 1.1.1.35). Catalysed by 3-hydroxyacyl-CoA dehydrogenase / enoyl-CoA hydratase / 3-hydroxybutyryl-CoA epimerase: DDU33_09840.
(24) 3-Oxohexanoyl-CoA <=> Butanoyl-CoA + Acetyl-CoA. Acetyl-CoA + Butanoyl-CoA <=> CoA + 3-Oxohexanoyl-CoA (R01177, EC 2.3.1.16). Catalysed by acetyl-CoA acyltransferase: DDU33_09835.
(25) Butanoyl-CoA => Crotonoyl-CoA. Reaction R01175. No gene is listed for this step.
(26) Crotonoyl-CoA <=> (S)-3-Hydroxybutanoyl-CoA. (S)-3-Hydroxybutanoyl-CoA <=> Crotonoyl-CoA + H2O (R03026, EC 4.2.1.17). Catalysed by 3-hydroxyacyl-CoA dehydrogenase / enoyl-CoA hydratase / 3-hydroxybutyryl-CoA epimerase: DDU33_09840.
(27) (S)-3-Hydroxybutanoyl-CoA <=> Acetoacetyl-CoA. (S)-3-Hydroxybutanoyl-CoA + NAD+ <=> Acetoacetyl-CoA + NADH + H+ (R01975, EC 1.1.1.35). Catalysed by 3-hydroxyacyl-CoA dehydrogenase / enoyl-CoA hydratase / 3-hydroxybutyryl-CoA epimerase: DDU33_09840.
(28) Acetoacetyl-CoA <=> Acetyl-CoA. 2 Acetyl-CoA <=> CoA + Acetoacetyl-CoA (R00238, EC 2.3.1.16). Catalysed by acetyl-CoA acyltransferase: DDU33_09835.

## Further reactions
- Hexadecanoic acid <=> Palmitoyl-CoA. ATP + Hexadecanoic acid + CoA <=> AMP + Palmitoyl-CoA + Diphosphate (R01280, EC 6.2.1.3). Catalysed by long-chain-fatty-acid---CoA ligase: DDU33_02290, DDU33_07115.
- (S)-3-Hydroxybutanoyl-CoA <=> (R)-3-Hydroxybutanoyl-CoA (R03276, EC 5.1.2.3). Catalysed by 3-hydroxyacyl-CoA dehydrogenase / enoyl-CoA hydratase / 3-hydroxybutyryl-CoA epimerase: DDU33_09840.
- Primary alcohol <=> Aldehyde. Primary alcohol + NAD+ <=> Aldehyde + NADH + H+ (R00623, EC 1.1.1.1). Catalysed by acetaldehyde dehydrogenase / alcohol dehydrogenase: DDU33_06765.

## Modules complete in this genome
- beta-Oxidation, acyl-CoA synthesis (M00086)
